# Protein modification > cysteine disulfide formation > endoplasmic reticulum > protein disulfide isomerase (PDI-S)

Organism: Phyllostachys edulis
Source: MapMan bin assignment (PLAZA 5.0)

Genes assigned to this bin (5):
- PH02Gene25314
- PH02Gene26357
- PH02Gene26779
- PH02Gene30074
- PH02Gene45885

Identifier: 18.12.1.6
Parent bin: Protein modification > cysteine disulfide formation > endoplasmic reticulum
